Base excision repair - Terriglobus albidus
KEGG pathway talb03410
Organism: Terriglobus albidus (Prokaryotes > Bacteria > Acidobacteriota > Terriglobus)
Genes are placed on KEGG's reference pathway by orthology. The organism may not use every step.
Class: Genetic Information Processing > Replication and repair

Genes:
- FTW19_01275: iron-sulfur cluster loop [K10773; EC 3.2.2.-, 4.2.99.18]
- nth (FTW19_19055): endonuclease III [K10773; EC 3.2.2.-, 4.2.99.18]
- FTW19_19005: A/G-specific adenine glycosylase [K03575; EC 3.2.2.31]
- FTW19_21995: DNA-3-methyladenine glycosylase [K03652; EC 3.2.2.21]
- mutM (FTW19_02315): bifunctional DNA-formamidopyrimidine glycosylase/DNA-(apurinic or apyrimidinic site) lyase [K10563; EC 3.2.2.23, 4.2.99.18]
- FTW19_05320: formamidopyrimidine-DNA glycosylase [K10563; EC 3.2.2.23, 4.2.99.18]
- FTW19_20710: Fpg/Nei family DNA glycosylase [K05522; EC 3.2.2.-, 4.2.99.18]
- FTW19_24605: Fpg/Nei family DNA glycosylase [K05522; EC 3.2.2.-, 4.2.99.18]
- FTW19_01955: DNA-3-methyladenine glycosylase 2 family protein [K01247; EC 3.2.2.21]
- FTW19_22005: DNA-3-methyladenine glycosylase 2 family protein [K13529; EC 3.2.2.21]
- FTW19_04775: DNA-3-methyladenine glycosylase I [K01246; EC 3.2.2.20]
- FTW19_07005: G/U mismatch-specific DNA glycosylase [K03649; EC 3.2.2.28]
- FTW19_12620: uracil-DNA glycosylase [K21929; EC 3.2.2.27]
- FTW19_14360: UdgX family uracil-DNA binding protein [K21929; EC 3.2.2.27]
- FTW19_19805: uracil-DNA glycosylase [K21929; EC 3.2.2.27]
- FTW19_11090: deoxyribonuclease IV [K01151; EC 3.1.21.2]
- recJ (FTW19_15395): single-stranded-DNA-specific exonuclease RecJ [K07462; EC 3.1.-.-]
- ligA (FTW19_04745): NAD-dependent DNA ligase LigA [K01972; EC 6.5.1.2]
